Organism: Halobacillus aidingensis. Proteins placed by automatic annotation (unreviewed entries).

Member: purine-nucleoside phosphorylase (EC 2.4.2.1). Genes: SAMN05421677_11954 (A0A1H0SXI3)
  a purine 2'-deoxy-D-ribonucleoside + phosphate = a purine nucleobase + 2-deoxy-alpha-D-ribose 1-phosphate [RHEA:36431]

Pathway: purine nucleoside salvage (purine metabolism) in Halobacillus aidingensis.
